2292441.3 (emmamglass/ProbioticsAndWomensHealth): Purine metabolism
Organism: Paratractidigestivibacter faecalis
69 reactions and 80 genes.
The model file names no subsystems; reactions are grouped by the subsystem or pathway that their identifiers have in BiGG, VMH, KEGG or MetaCyc, so a group may be only a fragment of its pathway.
The model names genes by KEGG entries, such as ali:AZOLI_p10358. These are probably homologs, not this organism's own genes.

1. 3.6.4.9-RXN, EC 3.6.1.15, 3.6.1.3, 3.6.1.5
   H2O + ATP -> ADP + Phosphate + H+  (cytosol)
   Genes: ali:AZOLI_p10358 or roo:G5S37_30000 or saf:SULAZ_1426 or rrd:RradSPS_1697 or dvl:Dvul_0060 or tep:TepRe1_2040 or cmq:B840_02390 or ols:Olsu_1341 or mgy:MGMSRv2__0875 or aaxa:NCTC10138_00241 or ckn:Calkro_0350

2. Guanine Deaminase, EC 3.5.4.3
   H2O + H+ + Guanine -> XAN + NH3  (cytosol)
   Genes: pcat:Pcatena_09940 or bse:Bsel_0248

3. Xanthine Dehydrogenase, EC 1.1.1.204, 1.17.1.4
   H2O + NAD + XAN <-> Urate + NADH + H+  (cytosol)
   Genes: pcat:Pcatena_09830 or fpla:A4U99_00260 or mta:Moth_1999 or pcat:Pcatena_09820

4. Urate,Nadh:Oxygen Oxidoreductase (5-Hydroxyisourate Forming), EC 1.14.13.113
   O2 + NADH + H+ + Urate -> 5-Hydroxyisourate + H2O + NAD  (cytosol)
   Genes: kgy:EHF36_08190

5. Hypoxanthine:Nad+ Oxidoreductase, EC 1.17.1.4
   HYXN + H2O + NAD <-> NADH + H+ + XAN  (cytosol)
   Genes: pcat:Pcatena_09830 or fpla:A4U99_00260 or mta:Moth_1999 or pcat:Pcatena_09820

6. Xmp:Pyrophosphate Phosphoribosyltransferase, EC 2.4.2.22, 2.4.2.8
   PRPP + XAN -> XMP + PPi + H+  (cytosol)
   Genes: pcat:Pcatena_02610 or apv:Apar_0107

7. Gmp Synthetase, EC 6.3.4.1, 6.3.5.2
   ATP + NH3 + XMP -> PPi + AMP + 3 H+ + GMP  (cytosol)
   Genes: caer:CSV91_09760

8. Guanylate Kinase, EC 2.7.4.8
   GMP + ATP + H+ <-> ADP + GDP  (cytosol)
   Genes: plan:A1s21148_03735 or ols:Olsu_0986

9. 5'-AMP nucleotidase, EC 3.1.3.5
   H2O + GMP <-> Guanosine + Phosphate  (cytosol)
   Genes: bih:BIP78_1623 or tco:Theco_3574

10. GMP synthase, EC 6.3.5.2
   H2O + ATP + L-Glutamine + XMP -> PPi + AMP + L-Glutamate + 3 H+ + GMP  (cytosol)
   Genes: caer:CSV91_09760

11. Xanthosine 5'-Phosphate Phosphohydrolase, EC 3.1.3.5
   H2O + XMP -> Xanthosine + Phosphate  (cytosol)
   Genes: bih:BIP78_1623 or tco:Theco_3574

12. IMP dehydrogenase, EC 1.1.1.205
   H2O + NAD + IMP <-> NADH + H+ + XMP  (cytosol)
   Genes: caer:CSV91_02215

13. Xanthosine:Orthophosphate Ribosyltransferase, EC 2.4.2.-, 2.4.2.1
   XAN + Ribose 1-phosphate -> Phosphate + Xanthosine  (cytosol)
   Genes: ols:Olsu_1422

14. Glutamine Ribosylpyrophosphate 5-Phosphate Amidotransferase, EC 2.4.2.14
   H2O + L-Glutamine + PRPP -> 5-Phosphoribosylamine + PPi + L-Glutamate + H+  (cytosol)
   Genes: apv:Apar_0033

15. Phosphoribosylglycinamide Synthetase, EC 6.3.4.13
   ATP + Glycine + 5-Phosphoribosylamine -> ADP + Phosphate + H+ + GAR  (cytosol)
   Genes: pcat:Pcatena_00200 or apv:Apar_0026

16. Phosphoribosylglycinamide Formyltransferase, EC 2.1.2.2
   10-Formyltetrahydrofolate + GAR <-> H+ + Tetrahydrofolate + N-Formyl-GAR  (cytosol)
   Genes: pcat:Pcatena_00290

17. 10-Formyltetrahydrofolate:5'-phosphoribosyl-5-amino-4-, EC 2.1.2.3
   10-Formyltetrahydrofolate + AICAR <-> Tetrahydrofolate + FAICAR  (cytosol)
   Genes: ols:Olsu_0338

18. IMP 1,2-hydrolase (decyclizing), EC 2.1.2.3, 3.5.4.10
   FAICAR -> H2O + IMP  (cytosol)
   Genes: aeq:AEQU_0254 or ols:Olsu_0338

19. 5'-AMP nucleotidase, EC 3.1.3.5, 3.1.3.99
   H2O + IMP <-> Inosine + Phosphate  (cytosol)
   Genes: bih:BIP78_1623 or tco:Theco_3574

20. ADENYLOSUCCINATE-SYNTHASE-RXN, EC 6.3.4.4
   GTP + L-Aspartate + IMP -> Adenylosuccinate + Phosphate + GDP + 2 H+  (cytosol)
   Genes: pcat:Pcatena_00190

21. 6-N-(1,2-dicarboxyethyl)AMP AMP-lyase, EC 4.3.2.2
   Adenylosuccinate <-> AMP + Fumarate  (cytosol)
   Genes: ols:Olsu_1764

22. 6-N-(1,2-Dicarboxyethyl)Amp Amp-Lyase, EC 4.3.2.2
   SAICAR <-> Fumarate + AICAR  (cytosol)
   Genes: ols:Olsu_1764

23. Phosphoribosylformylglycinamidine Synthase, EC 6.3.5.3
   N-Formyl-GAR + H2O + ATP + L-Glutamine -> 5'-Phosphoribosylformylglycinamidine + ADP + Phosphate + L-Glutamate + H+  (cytosol)
   Genes: ols:Olsu_1559

24. Phosphoribosylformylglycinamidine Cyclo-Ligase, EC 6.3.3.1
   ATP + 5'-Phosphoribosylformylglycinamidine <-> AIR + ADP + Phosphate + H+  (cytosol)
   Genes: ols:Olsu_0037 or erm:EYR00_11420

25. Gtp Diphosphokinase, EC 2.7.6.5
   ATP + GTP <-> Guanosine 5'-triphosphate,3'-diphosphate + AMP + 2 H+  (cytosol)
   Genes: apv:Apar_0520

26. Guanosine-5'-Triphosphate,3'-Diphosphate Pyrophosphatase, EC 3.6.1.11, 3.6.1.40
   H2O + Guanosine 5'-triphosphate,3'-diphosphate -> Phosphate + H+ + Guanosine 3',5'-bis(diphosphate)  (cytosol)
   Genes: olo:ADJ70_02470

27. Guanosine-3',5'-bis(diphosphate) 3'-pyrophosphohydrolase, EC 3.1.7.2
   Guanosine 3',5'-bis(diphosphate) + H2O -> GDP + PPi  (cytosol)
   Genes: apv:Apar_0520

28. Adenylate Cyclase, Nucleus, EC 4.6.1.1
   ATP -> cAMP + PPi + H+  (cytosol)
   Genes: ter:Tery_3412 or bof:FQV39_14950 or mtun:MTUNDRAET4_3141 or rhl:LPU83_pLPU83d0820 or aba:Acid345_2395 or spkc:KC8_06955 or fri:FraEuI1c_6737 or mic:Mic7113_3895 or noh:G5V57_28390 or msl:Msil_1887 or lfs:HFV01_24045

29. Adenosine 3',5'-Phosphate 5'-Nucleotidohydrolase, Nucleus, EC 3.1.4.17, 3.1.4.53
   H2O + cAMP -> AMP + H+  (cytosol)
   Genes: rfs:C1I64_15250

30. Guanylate Cyclase, Nucleus, EC 4.6.1.1, 4.6.1.2
   GTP -> cGMP + PPi + H+  (cytosol)
   Genes: ter:Tery_3412 or bof:FQV39_14950 or mtun:MTUNDRAET4_3141 or rhl:LPU83_pLPU83d0820 or aba:Acid345_2395 or spkc:KC8_06955 or fri:FraEuI1c_6737 or mic:Mic7113_3895 or noh:G5V57_28390 or msl:Msil_1887 or lfs:HFV01_24045

31. ATP:carbamate phosphotransferase, EC 2.7.2.2
   ADP + 2 H+ + Carbamoylphosphate -> ATP + CO2 + NH3  (cytosol)
   Genes: pcat:Pcatena_09760

32. 5-carboxyamino-1-(5-phospho-D-ribosyl)imidazole carboxymutase, EC 5.4.99.18
   5'-Phosphoribosyl-4-carboxy-5-aminoimidazole -> 5-phosphoribosyl-5-carboxyaminoimidazole + H+  (cytosol)
   Genes: thy:A3L12_03135 or pcat:Pcatena_00250

33. Sulfate Adenylyltransferase, EC 2.7.7.4
   APS + PPi -> Sulfate + ATP  (cytosol)
   Genes: rpe:RPE_1761 or pmob:HG718_01310 or bob:GN304_01215 or boi:BLM15_06860 or ksc:CD178_02331 or aol:S58_11700 or rbm:TEF_01220 or nio:NITINOP_1277

34. Adenylylsulfate Kinase, EC 2.7.1.25
   ATP + APS <-> 3-phosphoadenylylsulfate + ADP + H+  (cytosol)
   Genes: rpe:RPE_1761 or pmob:HG718_01310 or bob:GN304_01215 or boi:BLM15_06860 or ksc:CD178_02331 or aol:S58_11700 or rbm:TEF_01220 or nio:NITINOP_1277

35. GTP diphosphohydrolase (diphosphate-forming), EC 3.6.1.19, 3.6.1.8
   H2O + GTP -> PPi + 2 H+ + GMP  (cytosol)
   Genes: roo:G5S37_30000 or apv:Apar_0166 or gct:GC56T3_0826

36. Inosine 5'-triphosphate pyrophosphohydrolase, EC 3.6.1.-, 3.6.1.19, 3.6.1.8
   ITP + H2O -> IMP + PPi + 2 H+  (cytosol)
   Genes: roo:G5S37_30000 or apv:Apar_0166 or gct:GC56T3_0826

37. ATP Pyrophosphatase, EC 3.6.1.8
   H2O + ATP -> PPi + AMP + 2 H+  (cytosol)
   Genes: roo:G5S37_30000

38. Adp-Ribose Pyrophosphatase, EC 3.6.1.-, 3.6.1.13, 3.6.1.21
   ADPribose + H2O -> AMP + 2 H+ + ribose-5-phosphate  (cytosol)
   Genes: ols:Olsu_0031 or olo:ADJ70_01660

39. Diphosphate 5-Phospho-Alpha-D-Ribosyltransferase, EC 2.4.2.22, 2.4.2.7, 2.4.2.8
   PRPP + Guanine -> PPi + H+ + GMP  (cytosol)
   Genes: pcat:Pcatena_02610 or syf:Synpcc7942_2454 or apv:Apar_0755 or apv:Apar_0107

40. 2'-Deoxyadenosine 5'-Triphosphate:Oxydized-Thioredoxin 2'-Oxidoreductase, EC 1.17.4.2
   ATP + trdrd <-> dATP + H2O + trdox  (cytosol)
   Genes: cace:CACET_c36640

41. dATP:pyruvate 2-O-phosphotransferase, EC 2.7.1.40
   Phosphoenolpyruvate + H+ + dADP <-> Pyruvate + dATP  (cytosol)
   Genes: apv:Apar_1040

42. GTP:pyruvate 2-O-phosphotransferase, EC 2.7.1.40
   GDP + Phosphoenolpyruvate + H+ <-> Pyruvate + GTP  (cytosol)
   Genes: apv:Apar_1040

43. dATP:pyruvate O2-phosphotransferase, EC 2.7.1.40
   Phosphoenolpyruvate + H+ + dGDP <-> Pyruvate + dGTP  (cytosol)
   Genes: apv:Apar_1040

44. dGTP triphosphohydrolase, EC 3.1.5.1
   dGTP + H2O <-> Deoxyguanosine + Triphosphate + H+  (cytosol)
   Genes: ols:Olsu_1133 or apv:Apar_0697

45. 2'-Deoxyguanosine 5'-Triphosphate:Oxydized-Thioredoxin 2'-Oxidoreductase, EC 1.17.4.2
   GTP + trdrd <-> H2O + dGTP + trdox  (cytosol)
   Genes: cace:CACET_c36640

46. 2'-Deoxyguanosine 5'-triphosphate diphosphohydrolase, EC 3.6.1.-, 3.6.1.19
   H2O + dGTP -> PPi + 2 H+ + dGMP  (cytosol)
   Genes: apv:Apar_0166 or gct:GC56T3_0826

47. Dgmp Phosphotransferase, EC 2.7.4.12, 2.7.4.8
   dGMP + ATP + H+ <-> dGDP + ADP  (cytosol)
   Genes: plan:A1s21148_03735 or ols:Olsu_0986

48. 2'-Deoxyguanosine 5'-monophosphate phosphohydrolase, EC 3.1.3.5
   H2O + dGMP -> Phosphate + Deoxyguanosine  (cytosol)
   Genes: bih:BIP78_1623 or tco:Theco_3574 or olo:ADJ70_11600

49. 5'-Nucleotidase, EC 3.1.3.5
   H2O + AMP -> Adenosine + Phosphate  (cytosol)
   Genes: bih:BIP78_1623 or tco:Theco_3574

50. Purine Nucleoside Phosphorylase, EC 2.4.2.1
   Phosphate + Adenosine <-> Adenine + Ribose 1-phosphate  (cytosol)
   Genes: ols:Olsu_1422

51. Adenine aminohydrolase, EC 3.5.4.2
   Adenine + H2O + H+ <-> NH3 + HYXN  (cytosol)
   Genes: bcn:Bcen_0541

52. Inosine:Phosphate Alpha-D-Ribosyltransferase, EC 2.4.2.1, 2.4.2.15
   HYXN + Ribose 1-phosphate -> Phosphate + Inosine  (cytosol)
   Genes: ols:Olsu_1422

53. Deoxyinosine:orthophosphate ribosyltransferase, EC 2.4.2.1, 2.4.2.4
   HYXN + deoxyribose-1-phosphate -> Deoxyinosine + Phosphate  (cytosol)
   Genes: ols:Olsu_1422

54. Hypoxanthine Phosphoribosyltransferase, EC 2.4.2.8
   PRPP + HYXN -> PPi + H+ + IMP  (cytosol)
   Genes: apv:Apar_0107

55. Deoxyadenosine:orthophosphate ribosyltransferase, EC 2.4.2.1
   Adenine + deoxyribose-1-phosphate -> Phosphate + Deoxyadenosine  (cytosol)
   Genes: ols:Olsu_1422

56. ADENPRIBOSYLTRAN-RXN, EC 2.4.2.7, 2.4.2.8
   PRPP + Adenine -> PPi + AMP + H+  (cytosol)
   Genes: syf:Synpcc7942_2454 or apv:Apar_0755 or apv:Apar_0107

57. Amp Phosphoribohydrolase, EC 3.2.2.4
   H2O + AMP <-> alpha-D-Ribose 5-phosphate + Adenine  (cytosol)
   Genes: idt:C5610_04625

58. Purine Nucleoside Phosphorylase, EC 2.4.2.1, 2.4.2.15
   Guanine + Ribose 1-phosphate -> Phosphate + Guanosine  (cytosol)
   Genes: ols:Olsu_1422

59. 2'-Deoxyadenosine 5'-monophosphate phosphohydrolase, EC 3.1.3.5
   dAMP + H2O -> Deoxyadenosine + Phosphate  (cytosol)
   Genes: bih:BIP78_1623 or tco:Theco_3574 or olo:ADJ70_11600

60. 2'-Deoxyinosine-5'-triphosphate pyrophosphohydrolase, EC 3.6.1.-, 3.6.1.19
   dITP + H2O -> dIMP + PPi + 2 H+  (cytosol)
   Genes: apv:Apar_0166 or gct:GC56T3_0826

61. XTP pyrophosphohydrolase, EC 3.6.1.-, 3.6.1.19, 3.6.1.66
   XTP + H2O -> PPi + 2 H+ + XMP  (cytosol)
   Genes: apv:Apar_0166 or gct:GC56T3_0826

62. Atp:Damp Phosphotransferase, EC 2.7.4.11, 2.7.4.3
   ATP + H+ + dAMP <-> dADP + ADP  (cytosol)
   Genes: apv:Apar_1140

63. Adenylokinase, EC 2.7.4.3
   ATP + AMP + H+ <-> 2 ADP  (cytosol)
   Genes: apv:Apar_1140

64. Deoxyguanosine:orthophosphate ribosyltransferase, EC 2.4.2.1, 2.4.2.4
   deoxyribose-1-phosphate + Guanine -> Phosphate + Deoxyguanosine  (cytosol)
   Genes: ols:Olsu_1422

65. 1-(5'-Phosphoribosyl)-5-Amino-4-Imidazolecarboxamide:Pyrophosphate Phosphoribosyltransferase, EC 2.4.2.7
   5-Amino-4-imidazolecarboxyamide + PRPP -> AICAR + PPi + H+  (cytosol)
   Genes: syf:Synpcc7942_2454 or apv:Apar_0755

66. Phosphoribosylaminoimidazole-Succinocarboxamide Synthetase, EC 6.3.2.6
   ATP + L-Aspartate + 5'-Phosphoribosyl-4-carboxy-5-aminoimidazole -> ADP + Phosphate + 2 H+ + SAICAR  (cytosol)
   Genes: apv:Apar_1347

67. APS:ATP adenylyltransferase, EC 2.7.7.53
   ATP + APS -> Sulfate + H+ + AppppA  (cytosol)
   Genes: pho:PH1001

68. Bis(5'-Nucleosyl)-Tetraphosphatase (Symmetrical), EC 3.6.1.41
   AppppA + H2O <-> 2 ADP  (cytosol)
   Genes: coo:CCU_09870

69. ADP:ATP adenylyltransferase, EC 2.7.7.53
   ATP + ADP -> Phosphate + H+ + AppppA  (cytosol)
   Genes: pho:PH1001

Genes: ali:AZOLI_p10358, roo:G5S37_30000, saf:SULAZ_1426, rrd:RradSPS_1697, dvl:Dvul_0060, tep:TepRe1_2040, cmq:B840_02390, ols:Olsu_1341, mgy:MGMSRv2__0875, aaxa:NCTC10138_00241, ckn:Calkro_0350, pcat:Pcatena_09940, bse:Bsel_0248, apv:Apar_0033, apv:Apar_0520, pcat:Pcatena_09830, fpla:A4U99_00260, mta:Moth_1999, pcat:Pcatena_09820, plan:A1s21148_03735, ols:Olsu_0986, ter:Tery_3412, bof:FQV39_14950, mtun:MTUNDRAET4_3141, rhl:LPU83_pLPU83d0820, aba:Acid345_2395, spkc:KC8_06955, fri:FraEuI1c_6737, mic:Mic7113_3895, noh:G5V57_28390, msl:Msil_1887, lfs:HFV01_24045, pcat:Pcatena_09760, thy:A3L12_03135, pcat:Pcatena_00250, rpe:RPE_1761, pmob:HG718_01310, bob:GN304_01215, boi:BLM15_06860, ksc:CD178_02331, aol:S58_11700, rbm:TEF_01220, nio:NITINOP_1277, bcn:Bcen_0541, apv:Apar_0166, gct:GC56T3_0826, ols:Olsu_0031, olo:ADJ70_01660, kgy:EHF36_08190, pcat:Pcatena_02610, apv:Apar_0107, syf:Synpcc7942_2454, apv:Apar_0755, ols:Olsu_1559, coo:CCU_09870, caer:CSV91_09760, ols:Olsu_1133, apv:Apar_0697, olo:ADJ70_02470, cace:CACET_c36640, pcat:Pcatena_00290, bih:BIP78_1623, tco:Theco_3574, olo:ADJ70_11600, apv:Apar_1140, ols:Olsu_0037, erm:EYR00_11420, apv:Apar_1040, pcat:Pcatena_00200, apv:Apar_0026, ols:Olsu_1422, pcat:Pcatena_00190, idt:C5610_04625, ols:Olsu_1764, apv:Apar_1347, caer:CSV91_02215, aeq:AEQU_0254, ols:Olsu_0338, rfs:C1I64_15250, pho:PH1001